Clusters of the STRING functional association network
Organism: Aegilops tauschii

Hypusine synthesis from eIF5A-lysine: A0A453B604 (Eukaryotic translation initiation factor 5A); A0A453BPR6 (eIF-5a domain-containing protein); A0A453DU16 (Uncharacterized protein); A0A453HNW2 (Uncharacterized protein); A0A453K3J5 (eIF-5a domain-containing protein); A0A453LRQ4 (Uncharacterized protein); A0A453PZN5 (Deoxyhypusine hydroxylase); A0A453Q464 (Deoxyhypusine hydroxylase)
Mixed, incl. Cell-matrix adhesion, and Beta-glucanase/XTH: A0A452XBV5 (NAC domain-containing protein); A0A452ZGN6 (Uncharacterized protein); A0A453BRP3 (CYTH domain-containing protein); A0A453CCQ3 (NAC domain-containing protein); A0A453CTU6 (GH16 domain-containing protein); A0A453DTR9 (Uncharacterized protein); A0A453E2W2 (Xyloglucan endotransglucosylase/hydrolase); A0A453EE09 (ZnMc domain-containing protein); A0A453ELB5 (Uncharacterized protein); A0A453GT93 (MACPF domain-containing protein); A0A453J5G6 (Uncharacterized protein); A0A453M130 (Phytocyanin domain-containing protein); A0A453MJU1 (ASCH domain-containing protein); A0A453N5S5 (BZIP domain-containing protein); A0A453N649 (Uncharacterized protein); A0A453PBI6 (Xyloglucan endotransglucosylase/hydrolase); A0A453PEK6 (Uncharacterized protein); A0A453PTX6 (Uncharacterized protein); A0A453QI98 (XET_C domain-containing protein); A0A453QWX7 (Uncharacterized protein); A0A453RC16 (NmrA domain-containing protein); A0A453S8F0 (Xyloglucan endotransglucosylase/hydrolase); A0A453SQX5 (GH16 domain-containing protein); A0A453SR07 (Xyloglucan endotransglucosylase/hydrolase); A0A453SR21 (GH16 domain-containing protein); A0A453T4D8 (ASCH domain-containing protein)
Mixed, incl. Cell-matrix adhesion, and CALMODULIN-BINDING PROTEIN60: A0A452ZGN6 (Uncharacterized protein); A0A453BRP3 (CYTH domain-containing protein); A0A453DTR9 (Uncharacterized protein); A0A453E2W2 (Xyloglucan endotransglucosylase/hydrolase); A0A453EE09 (ZnMc domain-containing protein); A0A453M130 (Phytocyanin domain-containing protein); A0A453MJU1 (ASCH domain-containing protein); A0A453N5S5 (BZIP domain-containing protein); A0A453N649 (Uncharacterized protein); A0A453PBI6 (Xyloglucan endotransglucosylase/hydrolase); A0A453PEK6 (Uncharacterized protein); A0A453PTX6 (Uncharacterized protein); A0A453QWX7 (Uncharacterized protein); A0A453RC16 (NmrA domain-containing protein); A0A453S8F0 (Xyloglucan endotransglucosylase/hydrolase)
Mixed, incl. Cell-matrix adhesion, and Biosynthesis of various secondary metabolites - part 2: A0A453BRP3 (CYTH domain-containing protein); A0A453DTR9 (Uncharacterized protein); A0A453EE09 (ZnMc domain-containing protein); A0A453M130 (Phytocyanin domain-containing protein); A0A453MJU1 (ASCH domain-containing protein); A0A453PBI6 (Xyloglucan endotransglucosylase/hydrolase); A0A453PEK6 (Uncharacterized protein); A0A453PTX6 (Uncharacterized protein); A0A453QWX7 (Uncharacterized protein); A0A453RC16 (NmrA domain-containing protein)
Mixed, incl. Biosynthesis of various secondary metabolites - part 2, and Cell-matrix adhesion: A0A453BRP3 (CYTH domain-containing protein); A0A453DTR9 (Uncharacterized protein); A0A453PBI6 (Xyloglucan endotransglucosylase/hydrolase); A0A453PEK6 (Uncharacterized protein); A0A453RC16 (NmrA domain-containing protein)
Mixed, incl. The ASCH domain adopts a beta-barrel fold similar to that of the PUA domain. It is thought to function as an RNA-binding domain during coactivation, RNA-processing and possibly during prokaryotic translation regulation PUBMED:16322048., and Focal adhesion: A0A453EE09 (ZnMc domain-containing protein); A0A453M130 (Phytocyanin domain-containing protein); A0A453MJU1 (ASCH domain-containing protein); A0A453PTX6 (Uncharacterized protein); A0A453QWX7 (Uncharacterized protein)
Mixed, incl. Beta-glucanase/XTH, and ASCH domain: A0A452XBV5 (NAC domain-containing protein); A0A453CCQ3 (NAC domain-containing protein); A0A453CTU6 (GH16 domain-containing protein); A0A453ELB5 (Uncharacterized protein); A0A453GT93 (MACPF domain-containing protein); A0A453J5G6 (Uncharacterized protein); A0A453QI98 (XET_C domain-containing protein); A0A453SQX5 (GH16 domain-containing protein); A0A453SR07 (Xyloglucan endotransglucosylase/hydrolase); A0A453SR21 (GH16 domain-containing protein); A0A453T4D8 (ASCH domain-containing protein)
Cell-matrix adhesion, and Beta-glucanase/XTH: A0A453CCQ3 (NAC domain-containing protein); A0A453CTU6 (GH16 domain-containing protein); A0A453ELB5 (Uncharacterized protein); A0A453QI98 (XET_C domain-containing protein); A0A453SQX5 (GH16 domain-containing protein); A0A453SR07 (Xyloglucan endotransglucosylase/hydrolase)
Glycoside hydrolase, family 16, active site, and EB1, C-terminal: A0A452YK96 (Uncharacterized protein); A0A452ZWH0 (Xyloglucan endotransglucosylase/hydrolase); A0A453AD58 (Xyloglucan endotransglucosylase/hydrolase); A0A453CTK2 (Xyloglucan endotransglucosylase/hydrolase); A0A453CTR9 (Xyloglucan endotransglucosylase/hydrolase); A0A453CTT1 (Xyloglucan endotransglucosylase/hydrolase); A0A453CTT6 (Xyloglucan endotransglucosylase/hydrolase); A0A453D5E1 (GH16 domain-containing protein); A0A453D5M6 (GH16 domain-containing protein); A0A453D5M7 (GH16 domain-containing protein); A0A453D9E6 (Uncharacterized protein); A0A453GJJ8 (Uncharacterized protein); A0A453JC96 (Xyloglucan endotransglucosylase/hydrolase); A0A453LPK6 (Uncharacterized protein); A0A453LY81 (Uncharacterized protein); A0A453MLA7 (GH16 domain-containing protein); A0A453Q581 (Xyloglucan endotransglucosylase/hydrolase); A0A453QP79 (Xyloglucan endotransglucosylase/hydrolase); A0A453SC88 (Xyloglucan endotransglucosylase/hydrolase); A0A453SR22 (GH16 domain-containing protein); A0A453SR31 (Xyloglucan endotransglucosylase/hydrolase); A0A453SXA4 (Xyloglucan endotransglucosylase/hydrolase)
Glycoside hydrolase, family 16, active site, and EB1, C-terminal: A0A452YK96 (Uncharacterized protein); A0A453AD58 (Xyloglucan endotransglucosylase/hydrolase); A0A453CTK2 (Xyloglucan endotransglucosylase/hydrolase); A0A453CTR9 (Xyloglucan endotransglucosylase/hydrolase); A0A453D5E1 (GH16 domain-containing protein); A0A453D5M6 (GH16 domain-containing protein); A0A453D9E6 (Uncharacterized protein); A0A453GJJ8 (Uncharacterized protein); A0A453JC96 (Xyloglucan endotransglucosylase/hydrolase); A0A453LPK6 (Uncharacterized protein); A0A453LY81 (Uncharacterized protein); A0A453MLA7 (GH16 domain-containing protein); A0A453QP79 (Xyloglucan endotransglucosylase/hydrolase); A0A453SR22 (GH16 domain-containing protein); A0A453SR31 (Xyloglucan endotransglucosylase/hydrolase)
Mixed, incl. EB1, C-terminal, and Thiamine salvage: A0A452YK96 (Uncharacterized protein); A0A453D9E6 (Uncharacterized protein); A0A453GJJ8 (Uncharacterized protein); A0A453LPK6 (Uncharacterized protein); A0A453LY81 (Uncharacterized protein); A0A453MLA7 (GH16 domain-containing protein)
Glycoside hydrolase, family 16, active site: A0A453AD58 (Xyloglucan endotransglucosylase/hydrolase); A0A453CTK2 (Xyloglucan endotransglucosylase/hydrolase); A0A453CTR9 (Xyloglucan endotransglucosylase/hydrolase); A0A453D5E1 (GH16 domain-containing protein); A0A453D5M6 (GH16 domain-containing protein); A0A453QP79 (Xyloglucan endotransglucosylase/hydrolase); A0A453SR22 (GH16 domain-containing protein)
Mixed, incl. Post-translational protein targeting to endoplasmic reticulum membrane, and STE20-related kinase adapter protein alpha/beta-like: A0A453AK80 (Xyloglucan endotransglucosylase/hydrolase); A0A453BS92 (J domain-containing protein); A0A453JDT5 (Protein kinase domain-containing protein); A0A453JKQ4 (Xyloglucan endotransglucosylase/hydrolase); A0A453NX04 (Uncharacterized protein); A0A453QVT6 (Uncharacterized protein)
Haemolysin-III related, and UDP-D-xylose metabolic process: A0A453AQ29 (NAD(P)-bd_dom domain-containing protein); A0A453AQV8 (C2 domain-containing protein); A0A453IQU6 (Uncharacterized protein); A0A453JZH5 (Uncharacterized protein); A0A453NHY0 (Uncharacterized protein)
Eukaryotic Translation Termination: A0A452YZD9 (eRF1_1 domain-containing protein); A0A453B1X5 (Uncharacterized protein); A0A453H5X4 (eRF1_1 domain-containing protein); A0A453KDR6 (DRBM domain-containing protein); A0A453MAY7 (MTS domain-containing protein)
Subtilase family, and peptidyl-L-cysteine S-palmitoylation: A0A452YHR1 (Uncharacterized protein); A0A452YYQ7 (Uncharacterized protein); A0A452YYQ9 (Uncharacterized protein); A0A452YZU6 (Uncharacterized protein); A0A452Z749 (S-acyltransferase); A0A453AFL5 (SANT domain-containing protein); A0A453AMT6 (Uncharacterized protein); A0A453B656 (S-acyltransferase); A0A453C686 (Telo_bind domain-containing protein); A0A453CXR9 (S-acyltransferase); A0A453ECS4 (Uncharacterized protein); A0A453ERJ1 (S-acyltransferase); A0A453FGX6 (Uncharacterized protein); A0A453G0I4 (Uncharacterized protein); A0A453G7Q1 (Uncharacterized protein); A0A453HG41 (Peptidase_S8 domain-containing protein); A0A453HPR0 (S-acyltransferase); A0A453IP84 (S-acyltransferase); A0A453KCG5 (S-acyltransferase); A0A453KNI2 (Uncharacterized protein); A0A453KNV3 (Uncharacterized protein); A0A453M9B1 (Peptidase_S8 domain-containing protein); A0A453MTH7 (Uncharacterized protein); A0A453N9V7 (Uncharacterized protein); A0A453PRA3 (Uncharacterized protein); A0A453PSY4 (Uncharacterized protein); A0A453QEP1 (Uncharacterized protein); A0A453QRK2 (Peptidase_S8 domain-containing protein); A0A453QS32 (Peptidase_S8 domain-containing protein); A0A453QS70 (Uncharacterized protein); A0A453QTN8 (Uncharacterized protein); A0A453QU62 (Uncharacterized protein); A0A453RBR6 (Telomerase reverse transcriptase); A0A453RNB5 (S-acyltransferase); A0A453RRF1 (S-acyltransferase); A0A453S3D2 (S-acyltransferase)
peptidyl-L-cysteine S-palmitoylation, and Subtilase family: A0A452YYQ7 (Uncharacterized protein); A0A452YZU6 (Uncharacterized protein); A0A452Z749 (S-acyltransferase); A0A453AFL5 (SANT domain-containing protein); A0A453AMT6 (Uncharacterized protein); A0A453B656 (S-acyltransferase); A0A453C686 (Telo_bind domain-containing protein); A0A453CXR9 (S-acyltransferase); A0A453ECS4 (Uncharacterized protein); A0A453ERJ1 (S-acyltransferase); A0A453FGX6 (Uncharacterized protein); A0A453G0I4 (Uncharacterized protein); A0A453G7Q1 (Uncharacterized protein); A0A453HG41 (Peptidase_S8 domain-containing protein); A0A453HPR0 (S-acyltransferase); A0A453IP84 (S-acyltransferase); A0A453KCG5 (S-acyltransferase); A0A453KNI2 (Uncharacterized protein); A0A453KNV3 (Uncharacterized protein); A0A453M9B1 (Peptidase_S8 domain-containing protein); A0A453PRA3 (Uncharacterized protein); A0A453PSY4 (Uncharacterized protein); A0A453QEP1 (Uncharacterized protein); A0A453QRK2 (Peptidase_S8 domain-containing protein); A0A453QS32 (Peptidase_S8 domain-containing protein); A0A453QTN8 (Uncharacterized protein); A0A453QU62 (Uncharacterized protein); A0A453RBR6 (Telomerase reverse transcriptase); A0A453RNB5 (S-acyltransferase); A0A453RRF1 (S-acyltransferase); A0A453S3D2 (S-acyltransferase)
peptidyl-L-cysteine S-palmitoylation, and Telomerase inhibitor activity: A0A452Z749 (S-acyltransferase); A0A453AFL5 (SANT domain-containing protein); A0A453B656 (S-acyltransferase); A0A453C686 (Telo_bind domain-containing protein); A0A453CXR9 (S-acyltransferase); A0A453ERJ1 (S-acyltransferase); A0A453G0I4 (Uncharacterized protein); A0A453HPR0 (S-acyltransferase); A0A453IP84 (S-acyltransferase); A0A453KCG5 (S-acyltransferase); A0A453KNV3 (Uncharacterized protein); A0A453RBR6 (Telomerase reverse transcriptase); A0A453RNB5 (S-acyltransferase); A0A453RRF1 (S-acyltransferase); A0A453S3D2 (S-acyltransferase)
peptidyl-L-cysteine S-palmitoylation: A0A452Z749 (S-acyltransferase); A0A453B656 (S-acyltransferase); A0A453C686 (Telo_bind domain-containing protein); A0A453CXR9 (S-acyltransferase); A0A453ERJ1 (S-acyltransferase); A0A453G0I4 (Uncharacterized protein); A0A453IP84 (S-acyltransferase); A0A453RBR6 (Telomerase reverse transcriptase); A0A453RRF1 (S-acyltransferase); A0A453S3D2 (S-acyltransferase)
Mixed, incl. Telomerase inhibitor activity, and Telomerase RNA binding: A0A452Z749 (S-acyltransferase); A0A453C686 (Telo_bind domain-containing protein); A0A453CXR9 (S-acyltransferase); A0A453G0I4 (Uncharacterized protein); A0A453RBR6 (Telomerase reverse transcriptase)
Subtilase family: A0A453AMT6 (Uncharacterized protein); A0A453FGX6 (Uncharacterized protein); A0A453G7Q1 (Uncharacterized protein); A0A453HG41 (Peptidase_S8 domain-containing protein); A0A453KNI2 (Uncharacterized protein); A0A453M9B1 (Peptidase_S8 domain-containing protein); A0A453PRA3 (Uncharacterized protein); A0A453PSY4 (Uncharacterized protein); A0A453QRK2 (Peptidase_S8 domain-containing protein); A0A453QS32 (Peptidase_S8 domain-containing protein); A0A453QU62 (Uncharacterized protein)
Subtilase family: A0A453G7Q1 (Uncharacterized protein); A0A453KNI2 (Uncharacterized protein); A0A453PRA3 (Uncharacterized protein); A0A453QRK2 (Peptidase_S8 domain-containing protein); A0A453QS32 (Peptidase_S8 domain-containing protein); A0A453QU62 (Uncharacterized protein)
Subtilase family: A0A453AMT6 (Uncharacterized protein); A0A453FGX6 (Uncharacterized protein); A0A453HG41 (Peptidase_S8 domain-containing protein); A0A453M9B1 (Peptidase_S8 domain-containing protein); A0A453PSY4 (Uncharacterized protein)
7S RNA binding: A0A452ZI18 (Signal recognition particle 54 kDa protein); A0A453ABQ3 (SRP54_N domain-containing protein); A0A453C7X0 (Uncharacterized protein); A0A453CGF7 (Uncharacterized protein); A0A453EAS7 (Uncharacterized protein); A0A453FMF3 (Signal recognition particle 54 kDa protein); A0A453FND2 (Uncharacterized protein); A0A453G6E0 (Signal recognition particle subunit SRP72); A0A453GR16 (SRP54 domain-containing protein); A0A453HNI2 (SRP54 domain-containing protein); A0A453HNQ1 (SRP54 domain-containing protein); A0A453J9J1 (SRP54 domain-containing protein); A0A453K9X5 (Signal recognition particle subunit SRP68); A0A453LFX4 (Uncharacterized protein); A0A453M3F1 (Uncharacterized protein); A0A453M6M6 (Uncharacterized protein); A0A453N7X0 (SRP54 domain-containing protein); A0A453NPZ9 (Uncharacterized protein); A0A453NY85 (SRP54_N domain-containing protein); A0A453PDI4 (Uncharacterized protein); A0A453R7Q0 (Uncharacterized protein); A0A453RA18 (SRP9-21 domain-containing protein); A0A453RDF9 (Uncharacterized protein); A0A453RM05 (Uncharacterized protein); A0A453S805 (Uncharacterized protein)
7S RNA binding, and Signal recognition particle receptor complex: A0A452ZI18 (Signal recognition particle 54 kDa protein); A0A453ABQ3 (SRP54_N domain-containing protein); A0A453CGF7 (Uncharacterized protein); A0A453EAS7 (Uncharacterized protein); A0A453FMF3 (Signal recognition particle 54 kDa protein); A0A453FND2 (Uncharacterized protein); A0A453G6E0 (Signal recognition particle subunit SRP72); A0A453GR16 (SRP54 domain-containing protein); A0A453HNI2 (SRP54 domain-containing protein); A0A453HNQ1 (SRP54 domain-containing protein); A0A453J9J1 (SRP54 domain-containing protein); A0A453K9X5 (Signal recognition particle subunit SRP68); A0A453LFX4 (Uncharacterized protein); A0A453N7X0 (SRP54 domain-containing protein); A0A453PDI4 (Uncharacterized protein); A0A453R7Q0 (Uncharacterized protein); A0A453RA18 (SRP9-21 domain-containing protein); A0A453RDF9 (Uncharacterized protein); A0A453RM05 (Uncharacterized protein); A0A453S805 (Uncharacterized protein)
7S RNA binding, and Signal recognition particle receptor complex: A0A453EAS7 (Uncharacterized protein); A0A453FND2 (Uncharacterized protein); A0A453G6E0 (Signal recognition particle subunit SRP72); A0A453GR16 (SRP54 domain-containing protein); A0A453HNI2 (SRP54 domain-containing protein); A0A453HNQ1 (SRP54 domain-containing protein); A0A453J9J1 (SRP54 domain-containing protein); A0A453K9X5 (Signal recognition particle subunit SRP68); A0A453N7X0 (SRP54 domain-containing protein); A0A453R7Q0 (Uncharacterized protein); A0A453RA18 (SRP9-21 domain-containing protein); A0A453RDF9 (Uncharacterized protein); A0A453RM05 (Uncharacterized protein); A0A453S805 (Uncharacterized protein)
Signal recognition particle, SRP9/SRP14 subunit, and Signal recognition particle protein: A0A453HNQ1 (SRP54 domain-containing protein); A0A453K9X5 (Signal recognition particle subunit SRP68); A0A453RA18 (SRP9-21 domain-containing protein); A0A453RDF9 (Uncharacterized protein); A0A453S805 (Uncharacterized protein)
Signal recognition particle receptor complex, and Signal recognition particle protein: A0A453EAS7 (Uncharacterized protein); A0A453FND2 (Uncharacterized protein); A0A453HNI2 (SRP54 domain-containing protein); A0A453J9J1 (SRP54 domain-containing protein); A0A453RM05 (Uncharacterized protein)
MAPK cascade, and Non-membrane spanning protein tyrosine kinase activity: A0A452XY65 (Mitogen-activated protein kinase); A0A452ZF44 (Phytocyanin domain-containing protein); A0A452ZQY8 (Protein kinase domain-containing protein); A0A452ZQY9 (Protein kinase domain-containing protein); A0A452ZR27 (Protein kinase domain-containing protein); A0A452ZVT2 (Protein kinase domain-containing protein); A0A452ZVU1 (Protein kinase domain-containing protein); A0A453C0V1 (Protein kinase domain-containing protein); A0A453CNL8 (Protein kinase domain-containing protein); A0A453FA53 (Protein kinase domain-containing protein); A0A453FAG0 (Protein kinase domain-containing protein); A0A453H5Y5 (Protein kinase domain-containing protein); A0A453H7P1 (Protein kinase domain-containing protein); A0A453H7P5 (Protein kinase domain-containing protein); A0A453H7X1 (Protein kinase domain-containing protein); A0A453H7Y7 (Protein kinase domain-containing protein); A0A453HKE1 (Protein kinase domain-containing protein); A0A453IBU4 (Mitogen-activated protein kinase); A0A453IG61 (Protein kinase domain-containing protein); A0A453ILG9 (Protein kinase domain-containing protein); A0A453ISZ9 (Phytocyanin domain-containing protein); A0A453J085 (Protein kinase domain-containing protein); A0A453K851 (Uncharacterized protein); A0A453KRR0 (Protein kinase domain-containing protein); A0A453LW62 (Protein kinase domain-containing protein); A0A453LXC8 (Phytocyanin domain-containing protein); A0A453MJX1 (Uncharacterized protein); A0A453N7F5 (Protein kinase domain-containing protein); A0A453NBC4 (Mitogen-activated protein kinase); A0A453NFW9 (Protein kinase domain-containing protein); A0A453P725 (Phytocyanin domain-containing protein); A0A453P7P9 (Protein kinase domain-containing protein); A0A453PF05 (Uncharacterized protein); A0A453PQA9 (Protein kinase domain-containing protein); A0A453PTX4 (Protein kinase domain-containing protein); A0A453QNC4 (Protein kinase domain-containing protein); A0A453QQH7 (Protein kinase domain-containing protein); A0A453R047 (Protein kinase domain-containing protein); A0A453RX86 (Protein kinase domain-containing protein); A0A453SIW3 (Protein kinase domain-containing protein); A0A453SPQ7 (Mitogen-activated protein kinase); A0A453SPR3 (Mitogen-activated protein kinase)
MAPK cascade: A0A452XY65 (Mitogen-activated protein kinase); A0A452ZF44 (Phytocyanin domain-containing protein); A0A452ZQY8 (Protein kinase domain-containing protein); A0A452ZQY9 (Protein kinase domain-containing protein); A0A452ZVU1 (Protein kinase domain-containing protein); A0A453C0V1 (Protein kinase domain-containing protein); A0A453CNL8 (Protein kinase domain-containing protein); A0A453H5Y5 (Protein kinase domain-containing protein); A0A453H7P1 (Protein kinase domain-containing protein); A0A453H7X1 (Protein kinase domain-containing protein); A0A453H7Y7 (Protein kinase domain-containing protein); A0A453HKE1 (Protein kinase domain-containing protein); A0A453IBU4 (Mitogen-activated protein kinase); A0A453IG61 (Protein kinase domain-containing protein); A0A453ILG9 (Protein kinase domain-containing protein); A0A453J085 (Protein kinase domain-containing protein); A0A453KRR0 (Protein kinase domain-containing protein); A0A453LXC8 (Phytocyanin domain-containing protein); A0A453MJX1 (Uncharacterized protein); A0A453NBC4 (Mitogen-activated protein kinase); A0A453P725 (Phytocyanin domain-containing protein); A0A453P7P9 (Protein kinase domain-containing protein); A0A453PF05 (Uncharacterized protein); A0A453PQA9 (Protein kinase domain-containing protein); A0A453PTX4 (Protein kinase domain-containing protein); A0A453QNC4 (Protein kinase domain-containing protein); A0A453QQH7 (Protein kinase domain-containing protein); A0A453R047 (Protein kinase domain-containing protein); A0A453RX86 (Protein kinase domain-containing protein); A0A453SIW3 (Protein kinase domain-containing protein); A0A453SPQ7 (Mitogen-activated protein kinase); A0A453SPR3 (Mitogen-activated protein kinase)
MAPK cascade: A0A452ZF44 (Phytocyanin domain-containing protein); A0A452ZQY8 (Protein kinase domain-containing protein); A0A452ZVU1 (Protein kinase domain-containing protein); A0A453C0V1 (Protein kinase domain-containing protein); A0A453CNL8 (Protein kinase domain-containing protein); A0A453H5Y5 (Protein kinase domain-containing protein); A0A453H7P1 (Protein kinase domain-containing protein); A0A453H7X1 (Protein kinase domain-containing protein); A0A453HKE1 (Protein kinase domain-containing protein); A0A453IBU4 (Mitogen-activated protein kinase); A0A453IG61 (Protein kinase domain-containing protein); A0A453ILG9 (Protein kinase domain-containing protein); A0A453J085 (Protein kinase domain-containing protein); A0A453LXC8 (Phytocyanin domain-containing protein); A0A453NBC4 (Mitogen-activated protein kinase); A0A453P7P9 (Protein kinase domain-containing protein); A0A453PF05 (Uncharacterized protein); A0A453PQA9 (Protein kinase domain-containing protein); A0A453PTX4 (Protein kinase domain-containing protein); A0A453QNC4 (Protein kinase domain-containing protein); A0A453QQH7 (Protein kinase domain-containing protein); A0A453R047 (Protein kinase domain-containing protein); A0A453RX86 (Protein kinase domain-containing protein); A0A453SIW3 (Protein kinase domain-containing protein); A0A453SPQ7 (Mitogen-activated protein kinase); A0A453SPR3 (Mitogen-activated protein kinase)
MAPK cascade: A0A453C0V1 (Protein kinase domain-containing protein); A0A453CNL8 (Protein kinase domain-containing protein); A0A453H5Y5 (Protein kinase domain-containing protein); A0A453H7P1 (Protein kinase domain-containing protein); A0A453H7X1 (Protein kinase domain-containing protein); A0A453HKE1 (Protein kinase domain-containing protein); A0A453IBU4 (Mitogen-activated protein kinase); A0A453IG61 (Protein kinase domain-containing protein); A0A453J085 (Protein kinase domain-containing protein); A0A453LXC8 (Phytocyanin domain-containing protein); A0A453NBC4 (Mitogen-activated protein kinase); A0A453P7P9 (Protein kinase domain-containing protein); A0A453PQA9 (Protein kinase domain-containing protein); A0A453PTX4 (Protein kinase domain-containing protein); A0A453QNC4 (Protein kinase domain-containing protein); A0A453QQH7 (Protein kinase domain-containing protein); A0A453R047 (Protein kinase domain-containing protein); A0A453RX86 (Protein kinase domain-containing protein); A0A453SPR3 (Mitogen-activated protein kinase)
MAPK cascade: A0A453C0V1 (Protein kinase domain-containing protein); A0A453CNL8 (Protein kinase domain-containing protein); A0A453H7P1 (Protein kinase domain-containing protein); A0A453IBU4 (Mitogen-activated protein kinase); A0A453LXC8 (Phytocyanin domain-containing protein); A0A453P7P9 (Protein kinase domain-containing protein); A0A453PQA9 (Protein kinase domain-containing protein); A0A453PTX4 (Protein kinase domain-containing protein); A0A453QNC4 (Protein kinase domain-containing protein); A0A453QQH7 (Protein kinase domain-containing protein); A0A453R047 (Protein kinase domain-containing protein); A0A453RX86 (Protein kinase domain-containing protein)
Signal transduction by L1, and MAP kinase kinase kinase activity: A0A453C0V1 (Protein kinase domain-containing protein); A0A453CNL8 (Protein kinase domain-containing protein); A0A453H7P1 (Protein kinase domain-containing protein); A0A453IBU4 (Mitogen-activated protein kinase); A0A453P7P9 (Protein kinase domain-containing protein); A0A453PTX4 (Protein kinase domain-containing protein); A0A453R047 (Protein kinase domain-containing protein)
MAPK cascade: A0A453H5Y5 (Protein kinase domain-containing protein); A0A453H7X1 (Protein kinase domain-containing protein); A0A453HKE1 (Protein kinase domain-containing protein); A0A453IG61 (Protein kinase domain-containing protein); A0A453J085 (Protein kinase domain-containing protein); A0A453NBC4 (Mitogen-activated protein kinase); A0A453SPR3 (Mitogen-activated protein kinase)
